EMBL GEMs Sphingobium faniae CGMCC 1 7749: Methylglyoxal Metabolism
Organism: Sphingobium faniae CGMCC 1 7749
4 reactions and 5 genes.
The model file names no subsystems; reactions are grouped by the subsystem or pathway that their identifiers have in BiGG, VMH, KEGG or MetaCyc, so a group may be only a fragment of its pathway.

1. Methylglyoxal synthase (MGSA), EC 4.2.3.3
   Dihydroxyacetone phosphate -> Methylglyoxal + Phosphate  (cytosol)
   Genes: WP_092951012.1 (can also be spontaneous)

2. Aldose reductase (methylglyoxal) (ALR2), EC 1.1.1.-
   H+ + Methylglyoxal + NADPH -> Acetol + NADP+  (cytosol)
   Genes: WP_092955323.1 or WP_092955430.1

3. Lactoylglutathione lyase (LGTHL), EC 4.4.1.5
   Reduced glutathione + Methylglyoxal -> (R)-S-Lactoylglutathione  (cytosol)
   Genes: WP_092957618.1

4. Hydroxyacylglutathione hydrolase (GLYOX), EC 3.1.2.6
   H2O + (R)-S-Lactoylglutathione -> Reduced glutathione + H+ + D-Lactate  (cytosol)
   Genes: WP_092958970.1

Genes: WP_092955323.1, WP_092955430.1, WP_092958970.1, WP_092957618.1, WP_092951012.1